CARD17P
Organism: Homo sapiens
Evidence: text mining, prediction, high-throughput screens or automatic expansion of pathway diagrams; not curated as such by hand
Identifier: Q5XLA6
Protein name: Putative caspase recruitment domain-containing protein 17P

Text-mined or predicted regulation:
1. Transcription factors without a cited paper, each regulates transcription of CARD17P: EP300 [ENCODE-distal]